DUMP biosynthesis in Pseudomonas laurentiana

Class: Pyrimidine metabolism. Proteins placed by automatic annotation (unreviewed entries).

Sub-pathway: dUMP from dCTP (dUTP route)
Step 1 of 2: dCTP deaminase (EC 3.5.4.13). Genes: dcd (G3O07_12915, A0A6I5RRA0)
  dCTP + H2O + H(+) = dUTP + NH4(+) [RHEA:22680]
Step 2 of 2: dUTP diphosphatase (EC 3.6.1.23). Genes: dut (G3O07_20770, A0A6I5RUG8)
  dUTP + H2O = dUMP + diphosphate + H(+) [RHEA:10248]
